Pyrimidine degradation in Candidatus Reidiella endopervernicosa

Genome GCF_013343005.1 (Gammaproteobacteria); 2 of 7 orthologous groups present.

- RidA, Enamine deaminase RidA (COG0251; EC 3.5.99.10): HUE57_RS04925 (WP_078482067.1, 128 aa)
- NfnB, Malonic semialdehyde reductase (COG0778; EC 1.1.1.298): HUE57_RS09940 (WP_078484701.1, 225 aa), HUE57_RS15400 (WP_078483445.1, 175 aa), HUE57_RS17945 (WP_174673649.1, 197 aa)
Not found in this genome: SsuD (COG2141), PncA (COG1335), YdfG (COG4221), RutF (COG1853), UraA (COG2233)
